Organism: Quercus lobata
Source: MapMan bin assignment (PLAZA 5.0)

Genes assigned to this bin (1):
- EMB1211 (MORN (Membrane Occupation and Recognition Nexus) repeat-containing protein)

MapMan bin: Protein translocation > chloroplast > inner envelope TIC translocation system > TIC-20 complex > component Tic100
Identifier: 23.1.3.1.3
Parent bin: Protein translocation > chloroplast > inner envelope TIC translocation system > TIC-20 complex
